# OGLUM06G15080 targets

Organism: Oryza glumaepatula
Source: PlantRegMap
Method: promoter scan with the factor's binding motif, no further support

Genes with the motif in their promoter (402):
OGLUM05G09960, OGLUM09G00360, OGLUM06G17720, OGLUM05G15490, OGLUM07G09590, OGLUM11G22790, OGLUM01G35910, OGLUM01G10610, OGLUM05G26340, OGLUM02G18690, OGLUM08G23610, OGLUM03G01190, OGLUM11G12870, OGLUM02G27920, EPlOGLuG00000002647, OGLUM11G03250, OGLUM08G25290, OGLUM05G10830, OGLUM01G28030, OGLUM04G19800, OGLUM01G05920, OGLUM03G17190, OGLUM12G09140, OGLUM01G41610, OGLUM08G04150,
OGLUM01G31170, OGLUM04G18410, OGLUM06G07890, OGLUM03G23930, OGLUM08G02790, OGLUM03G01310, EPlOGLuG00000002263, OGLUM06G13380, OGLUM06G27720, OGLUM01G14250, OGLUM10G08930, OGLUM10G05050, OGLUM04G16570, OGLUM12G19660, OGLUM02G29130, OGLUM01G09540, OGLUM10G19920, OGLUM01G44980, OGLUM08G00350, OGLUM04G27020, OGLUM11G20900, OGLUM12G09790, OGLUM10G03580, OGLUM02G29880, OGLUM10G09260,
OGLUM01G20850, OGLUM02G22300, OGLUM11G09220, OGLUM12G16110, OGLUM08G06950, OGLUM09G16810, OGLUM10G19570, OGLUM01G10550, OGLUM10G16890, OGLUM07G27420, OGLUM02G21430, OGLUM08G06150, OGLUM04G08170, OGLUM12G09550, OGLUM06G26360, OGLUM06G08740, OGLUM07G00210, OGLUM07G08820, OGLUM01G06880, OGLUM05G06440, OGLUM09G14790, OGLUM03G39130, EPlOGLuG00000002107, OGLUM03G28970, OGLUM05G18840,
OGLUM04G21830, OGLUM03G41000, OGLUM04G26540, EPlOGLuG00000002915, OGLUM01G00590, OGLUM12G04560, OGLUM03G02430, OGLUM06G27580, OGLUM07G15390, OGLUM07G24500, OGLUM08G10830, OGLUM01G30470, OGLUM08G20430, OGLUM08G13120, OGLUM02G07120, EPlOGLuG00000001144, OGLUM01G21060, OGLUM03G19890, OGLUM03G13740, OGLUM07G04460, OGLUM05G22830, OGLUM04G19220, OGLUM03G05120, OGLUM02G18160, OGLUM12G04580,
OGLUM03G16660, OGLUM02G07810, OGLUM08G20940, OGLUM11G00370, OGLUM01G30550, OGLUM05G06610, OGLUM09G00490, OGLUM01G09600, OGLUM07G04560, OGLUM02G07540, OGLUM10G06120, OGLUM09G01680, OGLUM08G14650, OGLUM07G22760, OGLUM03G34110, OGLUM07G01420, OGLUM09G15450, OGLUM06G09950, OGLUM07G22230, OGLUM11G20370, EPlOGLuG00000003448, OGLUM10G08630, EPlOGLuG00000002257, OGLUM06G16220, OGLUM03G40540,
OGLUM03G20650, OGLUM01G38780, OGLUM01G46780, OGLUM04G27670, OGLUM05G28840, OGLUM07G26540, OGLUM03G26400, OGLUM01G03440, OGLUM02G34180, OGLUM11G21010, OGLUM04G21990, OGLUM03G25670, EPlOGLuG00000002052, OGLUM06G01300, OGLUM12G18180, OGLUM12G11770, OGLUM08G07360, OGLUM11G19850, OGLUM06G20500, OGLUM09G10390, OGLUM02G17270, OGLUM07G27200, OGLUM08G10820, OGLUM01G00070, OGLUM04G24110,
OGLUM12G06880, EPlOGLuG00000002627, EPlOGLuG00000001101, OGLUM01G34790, OGLUM12G16210, OGLUM06G06420, OGLUM01G08430, OGLUM04G25130, OGLUM07G14350, OGLUM04G07830, OGLUM03G00830, OGLUM01G25210, OGLUM10G01160, OGLUM04G27900, OGLUM01G10600, OGLUM07G09900, OGLUM03G05450, OGLUM02G32530, OGLUM11G12330, OGLUM03G39510, OGLUM08G13670, OGLUM11G13220, OGLUM02G29760, OGLUM11G19640, OGLUM01G45630,
OGLUM01G43840, OGLUM01G00810, OGLUM07G00390, OGLUM03G35950, OGLUM03G10240, OGLUM01G03890, OGLUM03G39620, OGLUM11G01000, OGLUM02G36620, OGLUM07G18210, OGLUM11G05720, OGLUM12G20770, OGLUM06G06640, OGLUM06G18150, OGLUM03G39450, OGLUM09G12720, OGLUM07G01170, OGLUM02G06950, OGLUM08G16040, OGLUM11G17480, OGLUM12G18220, OGLUM02G10410, OGLUM11G19290, OGLUM12G19560, OGLUM01G23790,
OGLUM12G20240, OGLUM01G19260, OGLUM12G00550, OGLUM05G03000, OGLUM05G21060, OGLUM04G30210, OGLUM12G06770, OGLUM07G12690, OGLUM04G12930, OGLUM02G20520, OGLUM02G08160, OGLUM04G08270, OGLUM07G22550, OGLUM06G23230, OGLUM11G11840, OGLUM04G25690, OGLUM06G01650, EPlOGLuG00000000942, OGLUM03G12920, OGLUM03G08600, OGLUM03G14980, OGLUM07G00050, OGLUM01G17860, OGLUM05G21070, OGLUM01G35120,
OGLUM12G11730, OGLUM10G19210, EPlOGLuG00000000966, OGLUM01G28270, OGLUM04G15000, OGLUM01G03250, OGLUM03G18830, OGLUM02G20580, OGLUM01G09170, OGLUM05G24160, OGLUM09G03510, OGLUM01G00960, OGLUM10G15100, OGLUM02G12760, OGLUM08G05180, OGLUM04G02950, OGLUM09G04300, OGLUM12G16220, OGLUM03G34580, OGLUM10G04290, OGLUM05G19420, OGLUM02G08470, OGLUM11G20390, OGLUM12G07240, OGLUM12G11570,
OGLUM02G32970, OGLUM11G09380, OGLUM07G26700, OGLUM05G24980, OGLUM05G28510, OGLUM02G16450, OGLUM06G01480, OGLUM11G22460, OGLUM08G12440, OGLUM07G14620, OGLUM01G11550, EPlOGLuG00000002307, OGLUM01G02170, EPlOGLuG00000002171, OGLUM01G03950, OGLUM01G46240, OGLUM01G22840, OGLUM03G27120, OGLUM09G00500, OGLUM12G21840, OGLUM01G31300, OGLUM09G16170, OGLUM07G14340, OGLUM12G14590, OGLUM02G12150,
OGLUM10G13710, OGLUM09G08910, OGLUM09G19480, OGLUM12G20440, OGLUM08G10210, OGLUM06G09390, OGLUM11G19540, OGLUM10G04150, OGLUM04G12140, OGLUM02G25700, OGLUM12G11220, OGLUM05G11850, OGLUM03G23440, OGLUM10G04800, OGLUM07G01550, OGLUM12G17660, OGLUM10G04160, OGLUM12G01800, OGLUM02G38190, OGLUM06G16290, OGLUM01G36740, OGLUM03G23970, OGLUM01G32310, OGLUM07G06830, OGLUM08G09950,
OGLUM09G21040, OGLUM03G33870, OGLUM06G11100, OGLUM06G18270, OGLUM10G02870, OGLUM01G02340, OGLUM03G25440, OGLUM04G26630, OGLUM07G08320, EPlOGLuG00000001022, OGLUM02G08200, OGLUM06G05420, OGLUM06G05860, OGLUM05G24960, OGLUM01G38040, OGLUM01G15000, OGLUM06G10390, EPlOGLuG00000000081, OGLUM12G06050, OGLUM12G21930, OGLUM04G21370, OGLUM01G47470, OGLUM10G01270, OGLUM05G28380, OGLUM03G15540,
OGLUM12G01970, OGLUM07G24910, OGLUM03G06140, OGLUM08G24580, OGLUM05G23460, OGLUM07G12810, OGLUM03G41250, OGLUM02G37930, OGLUM12G17940, EPlOGLuG00000003549, EPlOGLuG00000001830, OGLUM06G28370, EPlOGLuG00000000117, OGLUM07G06440, OGLUM02G08810, OGLUM12G05930, OGLUM10G18830, OGLUM05G10540, OGLUM07G24620, OGLUM05G21020, OGLUM05G13790, OGLUM05G17160, EPlOGLuG00000000746, OGLUM11G12660, OGLUM04G01200,
OGLUM04G14850, OGLUM07G26380, OGLUM03G20110, OGLUM03G07140, OGLUM04G01540, OGLUM04G03060, OGLUM03G21860, OGLUM01G46280, OGLUM12G02960, OGLUM01G43860, OGLUM10G01310, OGLUM01G09890, OGLUM08G14690, OGLUM01G22000, OGLUM11G15860, OGLUM11G21910, OGLUM04G06700, OGLUM05G04930, OGLUM08G07820, OGLUM08G06620, OGLUM03G26040, OGLUM05G20940, OGLUM06G00920, EPlOGLuG00000002703, OGLUM02G05300,
EPlOGLuG00000003280, OGLUM10G16860, OGLUM02G12650, OGLUM02G03970, OGLUM07G02530, OGLUM02G24980, OGLUM12G21470, OGLUM01G19640, OGLUM02G25310, OGLUM07G26560, OGLUM04G23670, OGLUM05G29630, OGLUM07G26390, OGLUM08G23540, OGLUM06G12990, OGLUM01G24680, OGLUM10G18300, OGLUM04G03960, OGLUM08G03960, OGLUM03G32440, OGLUM05G03840, OGLUM02G26960, OGLUM02G07110, OGLUM10G03290, OGLUM04G18070,
OGLUM01G45510, OGLUM02G18680
